One subsystem of EMBL GEMs Labilibacter aurantiacus HQYD1, a genome-scale metabolic model of Labilibacter aurantiacus HQYD1: 3 reactions and 1 gene.
The model file names no subsystems; reactions are grouped by the subsystem or pathway that their identifiers have in BiGG, VMH, KEGG or MetaCyc, so a group may be only a fragment of its pathway.

- Farnesyl diphosphate + 7 Isopentenyl diphosphate -> 7 Diphosphate + All trans Decaprenyl diphosphate in the cytosol. Decaprenyl synthase (EC 2.5.1.91), encoded by WP_075603367.1.
- Isopentenyl diphosphate + All trans Decaprenyl diphosphate -> Diphosphate + Undecaprenyl diphosphate in the cytosol. Undecaprenyl-diphosphate synthase, encoded by WP_075603367.1.
- 2-C-methyl-D-erythritol 2,4-cyclodiphosphate + H+ -> 1-hydroxy-2-methyl-2-(E)-butenyl 4-diphosphate + H2O in the cytosol. 2C-methyl-D-erythritol 2,4 cyclodiphosphate dehydratase, no gene assigned.

Subsystem: Polyprenyl Metabolism